Organism: Profundibacter amoris. Proteins placed by automatic annotation (unreviewed entries).

Member: cytochrome-c oxidase (EC 7.1.1.9). Genes: ccoN (BAR1_14125, A0A347UJD6)
  4 Fe(II)-[cytochrome c] + O2 + 8 H(+)(in) = 4 Fe(III)-[cytochrome c] + 2 H2O + 4 H(+)(out) [RHEA:11436]
Other members. Genes: ccoP (BAR1_14110, A0A347UJD3)

Pathway: oxidative phosphorylation (energy metabolism) in Profundibacter amoris.
